Organism: Cohnella phaseoli. Proteins placed by automatic annotation (unreviewed entries).

Sub-pathway: acetyl-CoA from acetate
Step 1 of 2: acetate kinase (EC 2.7.2.1). Genes: ackA (DFP98_13390, A0A3D9IAK3)
  acetate + ATP = acetyl phosphate + ADP [RHEA:11352]

Pathway: acetyl-CoA biosynthesis (metabolic intermediate biosynthesis) in Cohnella phaseoli.
